DNA replication in Ramlibacter tataouinensis TTB310

Class: Genetic information processing. Proteins placed by automatic annotation (unreviewed entries).

Member: ribonucleoside-diphosphate reductase (EC 1.17.4.1). Genes: nrdA (Rta_34530, F5Y017), nrdB (Rta_34540, F5Y018)
  a 2'-deoxyribonucleoside 5'-diphosphate + [thioredoxin]-disulfide + H2O = a ribonucleoside 5'-diphosphate + [thioredoxin]-dithiol [RHEA:23252]
